# Toll-like receptor signaling pathway - Primulina tabacum
KEGG pathway ptab04620
Organism: Primulina tabacum (Eukaryotes > Plants > Eudicots > African violet family)
Derived from the reference map by orthology, which does not show that the pathway is active here.
Only part of this genome's gene assignments is listed here.
Class: Organismal Systems > Immune system

[Genes]
  142549160: mitogen-activated protein kinase homolog NTF6-like isoform X1 [K04371; EC 2.7.11.24]
  142553480: LOW QUALITY PROTEIN: mitogen-activated protein kinase homolog NTF6-like [K04371; EC 2.7.11.24]
  142506020: rac-like GTP-binding protein 5 [K04392]
  142521767: rac-like GTP-binding protein ARAC1 [K04392]
  142522472: rac-like GTP-binding protein RAC13 [K04392]
  142524672: rac-like GTP-binding protein ARAC6 [K04392]
  142531160: rac-like GTP-binding protein 5 [K04392]
  142533096: rac-like GTP-binding protein 5 isoform X1 [K04392]
  142534517: rac-like GTP-binding protein ARAC6 [K04392]
  142534990: rac-like GTP-binding protein ARAC6 [K04392]
  142536855: rac-like GTP-binding protein ARAC1 [K04392]
  142539806: rac-like GTP-binding protein ARAC3 [K04392]
  142540847: rac-like GTP-binding protein 3 [K04392]
  142541334: rac-like GTP-binding protein 5 [K04392]
  142545605: rac-like GTP-binding protein ARAC7 [K04392]
  142546839: rac-like GTP-binding protein 5 [K04392]
  142549531: rac-like GTP-binding protein RHO1 [K04392]
  142551973: rac-like GTP-binding protein ARAC7 [K04392]
  142554196: rac-like GTP-binding protein ARAC3 [K04392]
  142518833: putative BPI/LBP family protein At1g04970 [K05399]
  142555776: putative BPI/LBP family protein At1g04970 isoform X1 [K05399]
